pseudouridine degradation

Organism: Zea mays CML69
Source: MaizeGDB_E2P2_CML69 E2P2 pathway table (computationally predicted pathway/genome database)

Identifier: PWY-6019
Pathway class: Purine Nucleotide Degradation
Evidence in the reference record: computational

Summary (from the reference record of this pathway):
A bewildering number of post-transcriptional modifications are introduced into cellular RNAs by different enzymes [PMID 12581659]. The most abundant post-transcriptional nucleobase modification in cellular RNAs is the isomerization of uridine to pseudouridine, which is carried out by the enzyme pseudouridine synthase in a reaction that does not require any cofactors. In pseudouridine uracil is bound to the to ribose through C5 rather than through N1 as is the case for uridine. The synthase severs the normal glycosidic C-N bond of uridine, flips the uracil moiety along its N3-C6 axis, and forms a glycosidic C-C bond with C5. Pseudouridine is one of few molecules that have a glycosidic C-C bond.

Pseudouridine synthases belong to four different families, which are represented in Escherichia coli by the truA, truB, rluA and rsuA. The only sequence element that is absolutely conserved among the four families of enzymes is a catalytic aspartic acid [PMID 9425056, 11720289, 10428788].

Pseudouridylation is found in organisms from all kingdoms. Mammalian rRNA contains about 100 pseudouridines per ribosome, and tRNAs contain an average of 3 - 4 pseudouridines. While many eukaryotes possess the ability to degrade pseudouridine, mammals appear to have lost this ability, and pseudouridine is excreted in their urine.

Pseudouridine has been shown to serve as a source of uracil for a strain of Escherichia coli that is deficient in pyrimidine synthesis [PMID 4882030]. It was shown that pseudouridine was first phosphorylated by a kinase to pseudouridine 5'-phosphate [PMID 4334133], followed by hydrolysis to D-ribose 5-phosphate and uracil [PMID 4912525]. The genes encoding these two enzymes have been discovered in Escherichia coli UTI89, a uropathogenic strain [PMID 18591240]. The genes were cloned, and the enzymes were purified and characterized, conforming the proposed function.

Similar genes were found in the genomes of many bacteria and almost all eukaryotes [PMID 18591240].

Steps:
1. pseudouridine + ATP => H+ + pseudouridine 5'-phosphate + ADP (EC 2.7.1.83; PSEUDOURIDINE-KINASE-RXN)
   enzyme: pseudouridine kinase, encoded by Zm00020ab351220
2. H2O + pseudouridine 5'-phosphate => D-ribofuranose 5-phosphate + uracil (EC 4.2.1.70; RXN0-5398)
   enzyme: pseudouridylate synthase, encoded by Zm00020ab254400

Genes (2): Zm00020ab351220, Zm00020ab254400
